Organism: Nocardiopsis algeriensis. Proteins placed by automatic annotation (unreviewed entries).

Sub-pathway: L-leucine from 3-methyl-2-oxobutanoate
Step 1 of 4: 2-isopropylmalate synthase (EC 2.3.3.13). Genes: leuA (FHS13_003990, A0A841IZY5)
  3-methyl-2-oxobutanoate + acetyl-CoA + H2O = (2S)-2-isopropylmalate + CoA + H(+) [RHEA:21524]
Step 2 of 4: 3-isopropylmalate dehydratase (EC 4.2.1.33). Genes: leuC (FHS13_002286, A0A841IQ81), leuD (FHS13_002287, A0A841IUW1)
  (2R,3S)-3-isopropylmalate = (2S)-2-isopropylmalate [RHEA:32287]
Step 4 of 4: branched-chain-amino-acid transaminase (EC 2.6.1.42). Genes: FHS13_002275 (A0A841INS9)
  L-leucine + 2-oxoglutarate = 4-methyl-2-oxopentanoate + L-glutamate [RHEA:18321]
  L-valine + 2-oxoglutarate = 3-methyl-2-oxobutanoate + L-glutamate [RHEA:24813]
  L-isoleucine + 2-oxoglutarate = (S)-3-methyl-2-oxopentanoate + L-glutamate [RHEA:24801]
Step 4 of 4: branched-chain-amino-acid transaminase (EC 2.6.1.42). Genes: FHS13_000354 (A0A841IMF3)
  L-isoleucine + 2-oxoglutarate = (S)-3-methyl-2-oxopentanoate + L-glutamate [RHEA:24801]
  L-valine + 2-oxoglutarate = 3-methyl-2-oxobutanoate + L-glutamate [RHEA:24813]
  L-leucine + 2-oxoglutarate = 4-methyl-2-oxopentanoate + L-glutamate [RHEA:18321]

Pathway: L-leucine biosynthesis (amino-acid biosynthesis) in Nocardiopsis algeriensis.
